Nutrient uptake > nitrogen assimilation
Zea mays, MapMan bin assignment (MapMan store resource 537)

Identifier: 25.1
Parent bin: Nutrient uptake
Child terms with annotated genes: Nutrient uptake > nitrogen assimilation > systemic nitrogen signalling (9); Nutrient uptake > nitrogen assimilation > nitrate uptake system (16); Nutrient uptake > nitrogen assimilation > nitrate assimilation (8); Nutrient uptake > nitrogen assimilation > ammonium assimilation (7); Nutrient uptake > nitrogen assimilation > glutamate deamination (4); Nutrient uptake > nitrogen assimilation > aspartate aminotransferase (3)

Nutrient uptake > nitrogen assimilation > systemic nitrogen signalling (9):
- LOC100278083 (uncharacterized LOC100278083)
- LOC103640923 (receptor protein-tyrosine kinase CEPR1)
- LOC103650299 (receptor protein-tyrosine kinase CEPR1)
- LOC103650929 (receptor protein-tyrosine kinase CEPR2)
- LOC103652818 (receptor-like protein kinase HSL1)
- Zm00001d014743
- Zm00001d020746
- Zm00001d047231
- Zm00001d047232

Nutrient uptake > nitrogen assimilation > nitrate uptake system (16):
- LOC100279242 (uncharacterized LOC100279242)
- LOC100279303 (uncharacterized LOC100279303)
- LOC100381684 (uncharacterized LOC100381684)
- LOC100381753 (uncharacterized LOC100381753)
- LOC103626520 (high-affinity nitrate transporter 2.1)
- LOC103630501 (protein NRT1/ PTR FAMILY 6.3)
- LOC103635017 (protein NLP3)
- LOC103636218 (high-affinity nitrate transporter 2.3)
- LOC103637664 (protein NRT1/ PTR FAMILY 6.3)
- LOC103637665 (protein NRT1/ PTR FAMILY 6.3)
- LOC103649534 (uncharacterized LOC103649534)
- LOC109944895 (probable high-affinity nitrate transporter 2.4)
- LOC542092 (nitrate transport 2)
- LOC606442 (putative high affinity nitrate transporter)
- LOC778428 (high affinity nitrate transporter)
- LOC778437 (high affinity nitrate transporter)

Nutrient uptake > nitrogen assimilation > nitrate assimilation (8):
LOC103627781 LOC103643134 LOC103654219 LOC109939975 LOC542264 NAR NNR1 Zm00001d052165

Nutrient uptake > nitrogen assimilation > ammonium assimilation (7):
LOC103636185, LOC542215, LOC542214, LOC542400, LOC103651348, LOC542710, LOC542401

Nutrient uptake > nitrogen assimilation > glutamate deamination (4):
- LOC100193614 (glutamic dehydrogenase2)
- LOC100502380 (Amino acid dehydrogenase family protein)
- LOC542220 (glutamic dehydrogenase 1)
- Zm00001d016419

Nutrient uptake > nitrogen assimilation > aspartate aminotransferase (3):
LOC100273311, LOC100274119, LOC100282625
